Pyruvate metabolism in Streptomyces caatingaensis CMAA 1322
Subsystem of EMBL GEMs Streptomyces caatingaensis CMAA 1322, a genome-scale metabolic model of Streptomyces caatingaensis CMAA 1322. It holds 9 reactions and 9 genes.
The model file names no subsystems; reactions are grouped by the subsystem or pathway that their identifiers have in BiGG, VMH, KEGG or MetaCyc, so a group may be only a fragment of its pathway.

1. Acetate kinase (ACKr), EC 2.7.2.15
   Acetate + ATP <-> Acetyl phosphate + ADP  (cytosol)
   Genes: WP_049717234.1

2. Phosphotransacetylase (PTAr), EC 2.3.1.8
   Acetyl-CoA + Phosphate <-> Acetyl phosphate + CoA  (cytosol)
   Genes: WP_049717235.1

3. Acetyl-CoA synthetase (ACS), EC 6.2.1.1
   Acetate + ATP + CoA -> Acetyl-CoA + AMP + Diphosphate  (cytosol)
   Genes: WP_049718532.1 or WP_049718966.1

4. Aldose reductase (acetol) (ALR3)
   Acetol + H+ + NADPH -> (S)-Propane-1,2-diol + NADP+  (cytosol)

5. L LACD (L_LACD)
   L-Lactate + 2 Ferricytochrome c -> Pyruvate + 2 Ferrocytochrome c C42H53FeN8O6S2  (cytosol)
   Genes: WP_049718011.1

6. Pyruvate flavodoxin oxidoreductase (PFOR), EC 1.2.7.-, 1.2.7.1
   CoA + H+ + Pyruvate + Flavodoxin (oxidized) - obsolete -> Acetyl-CoA + CO2 + Flavodoxin (reduced) - obsolete  (cytosol)
   Genes: WP_049717647.1 and WP_049718265.1

7. Oxaloacetate decarboxylase (OAADC), EC 4.1.1.3
   H+ + Oxaloacetate -> CO2 + Pyruvate  (cytosol)
   Genes: WP_049715653.1

8. Alcohol dehydrogenase  reverse rxn  acetaldehyde   ethanol (ALCD2ir), EC 1.1.1.71
   Acetaldehyde + H+ + NADH -> Ethanol + NAD+  (cytosol)
   Genes: WP_049713889.1

9. Alcohol dehydrogenase (ethanol) (ALCD2x), EC 1.1.1.71
   Ethanol + NAD+ <-> Acetaldehyde + H+ + NADH  (cytosol)
   Genes: WP_049713889.1

Genes: WP_049717234.1, WP_049718532.1, WP_049718966.1, WP_049713889.1, WP_049718011.1, WP_049715653.1, WP_049717647.1, WP_049718265.1, WP_049717235.1